Glycolysis/gluconeogenesis in Streptococcus massiliensis DSM 18628
Subsystem of AGORA2 Streptococcus massiliensis DSM 18628, a genome-scale metabolic model of Streptococcus massiliensis DSM 18628, version 2.01. It holds 30 reactions and 40 genes.

reaction | equation | compartment | EC | gene rule | PMID
6PHBG: 6-phospho-beta-glucosidase | Water + Salicin 6-phosphate => 2-(Hydroxymethyl)phenol + D-Glucose 6-phosphate | cytosol | 3.2.1.86 | A3I3_RS0100490 or A3I3_RS0107550 or A3I3_RS0106075 or A3I3_RS0103680 or A3I3_RS0106955 | -
G6PI: alpha-D-Glucose 6-phosphate ketol-isomerase | D-Glucose 6-phosphate <=> beta-D-glucose 6-phosphate | cytosol | 5.3.1.9 | A3I3_RS0101905 | -
G6PI3: beta-D-Glucose 6-phosphate ketol-isomerase | beta-D-glucose 6-phosphate <=> D-Fructose 6-phosphate | cytosol | 5.3.1.9 | A3I3_RS0101905 | -
PFK: Phosphofructokinase | ATP + D-Fructose 6-phosphate => ADP + D-Fructose 1,6-bisphosphate + proton | cytosol | 2.7.1.11 | A3I3_RS0107315 | -
FBA: Fructose-Bisphosphate Aldolase | D-Fructose 1,6-bisphosphate <=> Dihydroxyacetone phosphate + Glyceraldehyde 3-phosphate | cytosol | 4.1.2.13 | A3I3_RS0101565 or A3I3_RS0106730 | -
TPI: Triose-Phosphate Isomerase | Dihydroxyacetone phosphate <=> Glyceraldehyde 3-phosphate | cytosol | 5.3.1.1 | A3I3_RS0104105 or A3I3_RS0101690 or A3I3_RS0101570 | -
GAPD: Glyceraldehyde-3-Phosphate Dehydrogenase | Glyceraldehyde 3-phosphate + Nicotinamide adenine dinucleotide + hydrogenphosphate <=> 3-Phospho-D-glyceroyl phosphate + proton + Nicotinamide adenine dinucleotide - reduced | cytosol | 1.2.1.12, 1.2.1.59 | A3I3_RS0109495 | -
PGK: Phosphoglycerate Kinase | 3-Phospho-D-glycerate + ATP <=> 3-Phospho-D-glyceroyl phosphate + ADP | cytosol | 2.7.2.3 | A3I3_RS0105790 | -
FBP: Fructose-Bisphosphatase | D-Fructose 1,6-bisphosphate + Water => D-Fructose 6-phosphate + hydrogenphosphate | cytosol | 3.1.3.11 | A3I3_RS0107200 | -
PGI: Glucose-6-Phosphate Isomerase | D-Glucose 6-phosphate <=> D-Fructose 6-phosphate | cytosol | 5.3.1.9 | A3I3_RS0101905 | -
PGMT: Phosphoglucomutase | D-Glucose 1-phosphate <=> D-Glucose 6-phosphate | cytosol | 5.4.2.2, 5.4.2.5, 5.4.2.8 | A3I3_RS0102885 | -
6PHBG2: Salicin 6 phosphate glucohydrolase | Water + Salicin 6-phosphate => 2-(Hydroxymethyl)phenol + beta-D-glucose 6-phosphate | cytosol | 3.2.1.86 | A3I3_RS0103680 or A3I3_RS0106075 or A3I3_RS0107550 or A3I3_RS0100490 or A3I3_RS0106955 | -
AB6PGH: Arbutin 6-phosphate glucohydrolase | Arbutin 6-phosphate + Water => D-Glucose 6-phosphate + Hydroquinone | cytosol | 3.2.1.86 | A3I3_RS0100490 or A3I3_RS0107550 or A3I3_RS0103680 or A3I3_RS0106075 or A3I3_RS0106955 | -
AB6PGH2: Arbutin 6-phosphate glucohydrolase | Arbutin 6-phosphate + Water => beta-D-glucose 6-phosphate + Hydroquinone | cytosol | 3.2.1.86 | A3I3_RS0100490 or A3I3_RS0103680 or A3I3_RS0106075 or A3I3_RS0107550 or A3I3_RS0106955 | -
ACS: Acetyl Coenzyme A Synthetase | Acetate + ATP + Coenzyme A => Acetyl-CoA + AMP + Diphosphate | cytosol | 6.2.1.1 | - | -
PDHbr: pyruvate dehydrogenase (dihydrolipoamide) reversible | S-Acetyldihydrolipoamide + Coenzyme A <=> Acetyl-CoA + dihydrolipoamide | cytosol | 2.3.1.12 | A3I3_RS0102990 | -
PDHc: pyruvate dehydrogenase (dihydrolipoamide dehydrogenase) | dihydrolipoamide + Nicotinamide adenine dinucleotide => proton + lipoamide + Nicotinamide adenine dinucleotide - reduced | cytosol | 1.8.1.4 | A3I3_RS0102995 or A3I3_RS0105360 | -
ALCD2x: alcohol dehydrogenase (ethanol) | Ethanol + Nicotinamide adenine dinucleotide <=> Acetaldehyde + proton + Nicotinamide adenine dinucleotide - reduced | cytosol | 1.1.1.1, 1.1.1.71 | A3I3_RS0101855 or A3I3_RS0108640 or A3I3_RS0100450 or A3I3_RS0103385 or A3I3_RS0100700 or A3I3_RS0108310 or A3I3_RS10345 or A3I3_RS0104330 or A3I3_RS10350 or A3I3_RS10195 | -
BGLA1: 6-phospho-beta-glucosidase | 6-Phospho-beta-D-glucosyl-(1,4)-D-glucose + Water => D-Glucose 6-phosphate + D-glucose | cytosol | 3.2.1.86 | A3I3_RS0106955 or A3I3_RS0107550 or A3I3_RS0103680 or A3I3_RS0106075 or A3I3_RS0100490 | -
GALM1r: aldose 1-epimerase (glucose), reversible | beta D-glucose <=> D-glucose | cytosol | 5.1.3.3 | A3I3_RS0104725 | -
HEX1: Hexokinase (D-Glucose:ATP) | ATP + D-glucose => ADP + D-Glucose 6-phosphate + proton | cytosol | 2.7.1.1, 2.7.1.2 | A3I3_RS0105285 | -
ENO: Enolase | D-Glycerate 2-phosphate <=> Water + Phosphoenolpyruvate | cytosol | 4.2.1.11 | A3I3_RS0108550 | -
PYK: Pyruvate Kinase | ADP + proton + Phosphoenolpyruvate => ATP + Pyruvate | cytosol | 2.7.1.40 | A3I3_RS0107320 | -
LDH_L: L-Lactate Dehydrogenase | L-lactate + Nicotinamide adenine dinucleotide <=> proton + Nicotinamide adenine dinucleotide - reduced + Pyruvate | cytosol | 1.1.1.27 | A3I3_RS0102730 | -
PPDK: Pyruvate,phosphate dikinase. | ATP + hydrogenphosphate + Pyruvate => AMP + proton + Phosphoenolpyruvate + Diphosphate | cytosol | 2.7.9.1 | A3I3_RS0107185 | -
FRUK: fructose-1-phosphate kinase | ATP + D-Fructose 1-phosphate => ADP + D-Fructose 1,6-bisphosphate + proton | cytosol | 2.7.1.56 | A3I3_RS0105950 and A3I3_RS0105450 | -
GLGC: glucose-1-phosphate adenylyltransferase | ATP + D-Glucose 1-phosphate + proton => ADP alpha-D-glucoside(2-) + Diphosphate | cytosol | 2.7.7.27 | A3I3_RS0106525 and A3I3_RS0106520 | -
HEXb: ATPD-glucose 6-phosphotransferase | ATP + beta D-glucose => ADP + beta-D-glucose 6-phosphate + proton | cytosol | 2.7.1.1 | A3I3_RS0105285 | -
PFK_2: Phosphofructokinase | ATP + D-Tagatose 6-phosphate => ADP + proton + D-Tagatose 1,6-biphosphate | cytosol | 2.7.1.11 | (A3I3_RS0105950 and A3I3_RS0105450) or A3I3_RS0107315 | -
PGM: Phosphoglycerate Mutase | D-Glycerate 2-phosphate <=> 3-Phospho-D-glycerate | cytosol | 5.4.2.1, 5.4.2.11, 5.4.2.12 | A3I3_RS0100895 | -